Organism: Tripterygium wilfordii
Source: MapMan bin assignment (PLAZA 5.0)

Subgroup 1 (3):
TWI32G1305, TWI59G1173, TWI63G1773

Subgroup 2 (2):
TWI38G0870, TWI59G1464

MapMan bin: Protein homeostasis > ubiquitin-proteasome system > ubiquitin-fold protein conjugation > RUB/NEDD8 conjugation (neddylation) > RUB ligase E3 activities
Identifier: 19.2.2.3.4
Parent bin: Protein homeostasis > ubiquitin-proteasome system > ubiquitin-fold protein conjugation > RUB/NEDD8 conjugation (neddylation)
Child terms with annotated genes: Protein homeostasis > ubiquitin-proteasome system > ubiquitin-fold protein conjugation > RUB/NEDD8 conjugation (neddylation) > RUB ligase E3 activities > RUB ligase E3 protein (RBX1) (3); Protein homeostasis > ubiquitin-proteasome system > ubiquitin-fold protein conjugation > RUB/NEDD8 conjugation (neddylation) > RUB ligase E3 activities > RUB ligase E3 protein (DCN1) (2)
